One subsystem of EMBL GEMs Bradyrhizobium erythrophlei MT12, a genome-scale metabolic model of Bradyrhizobium erythrophlei MT12: 4 reactions and 4 genes.
The model file names no subsystems; reactions are grouped by the subsystem or pathway that their identifiers have in BiGG, VMH, KEGG or MetaCyc, so a group may be only a fragment of its pathway.

1. FRD5, EC 1.3.99.1
   Fumarate + Menaquinol 6 -> Succinate + Menaquinone 6  (cytosol)

2. Pyruvate carboxylase, EC 6.4.1.1
   ATP + Bicarbonate + Pyruvate -> ADP + H+ + Oxaloacetate + Phosphate  (cytosol)
   Genes: WP_092126970.1

3. Pyruvate dehydrogenase (dihydrolipoamide dehydrogenase) reversible, EC 1.8.1.4
   Nicotinamide adenine dinucleotide + Dihydrolipoamide -> H+ + Nicotinamide adenine dinucleotide - reduced + Lipoamide  (cytosol)
   Genes: WP_092114545.1 or WP_092121614.1

4. Oxoglutarate dehydrogenase (lipoamide), EC 1.2.4.2
   2-Oxoglutarate + H+ + Lipoamide <-> CO2 + S Succinyldihydrolipoamide  (cytosol)
   Genes: WP_092121611.1

Subsystem: TCA cycle